# Propanoate metabolism - Xiphophorus maculatus (southern platyfish)
KEGG pathway xma00640
Organism: Xiphophorus maculatus (southern platyfish) (Eukaryotes > Animals > Fishes > other Teleostei)
The steps and any description are KEGG's general ones. This genome's genes are matched to them by orthology.
Class: Metabolism > Carbohydrate metabolism

## Propanoyl-CoA metabolism, propanoyl-CoA => succinyl-CoA (module M00741, complete in this genome)
Step 1: Propanoyl-CoA => (S)-Methylmalonyl-CoA. ATP + Propanoyl-CoA + HCO3- <=> ADP + Orthophosphate + (S)-Methylmalonyl-CoA (R01859, EC 6.4.1.3). Catalysed by propionyl-CoA carboxylase alpha subunit: pcca (102229280); propionyl-CoA carboxylase beta subunit: pccb (102221338).
Step 2: (S)-Methylmalonyl-CoA <=> (R)-Methylmalonyl-CoA. (R)-Methylmalonyl-CoA <=> (S)-Methylmalonyl-CoA (R02765, EC 5.1.99.1). Catalysed by methylmalonyl-CoA/ethylmalonyl-CoA epimerase: mcee (102216446).
Step 3: (R)-Methylmalonyl-CoA <=> Succinyl-CoA (R00833, EC 5.4.99.2). Catalysed by methylmalonyl-CoA mutase: mmut (102237086).

## Malonate semialdehyde pathway, propanoyl-CoA => acetyl-CoA (module M00013, partly present)
Step 1: Propanoyl-CoA <=> Propenoyl-CoA. Electron-transferring flavoprotein + Propanoyl-CoA <=> Reduced electron-transferring flavoprotein + Propenoyl-CoA (R04432, EC 1.3.8.1). Catalysed by butyryl-CoA dehydrogenase: acads (102223580). Alternatively: Propanoyl-CoA + Oxygen <=> Propenoyl-CoA + Hydrogen peroxide (R12356, EC 1.3.3.6). Catalysed by acyl-CoA oxidase: acox3 (102224659), acox1 (102236229).
Step 2: Propenoyl-CoA <=> 3-Hydroxypropionyl-CoA. 3-Hydroxypropionyl-CoA <=> Propenoyl-CoA + H2O (R03045, EC 4.2.1.17). Catalysed by enoyl-CoA hydratase: echs1 (102230327); enoyl-CoA hydratase / 3-hydroxyacyl-CoA dehydrogenase / 3,2-trans-enoyl-CoA isomerase: ehhadh (102219640); enoyl-CoA hydratase / long-chain 3-hydroxyacyl-CoA dehydrogenase: hadhab (102229661).
Step 3: 3-Hydroxypropionyl-CoA => 3-Hydroxypropanoate. 3-Hydroxypropanoate + CoA <=> 3-Hydroxypropionyl-CoA + H2O (R03158, EC 3.1.2.4). Catalysed by 3-hydroxyisobutyryl-CoA hydrolase: hibch (102228701).
Step 4: 3-Hydroxypropanoate <=> 3-Oxopropanoate. Reaction R01608. No gene is listed for this step.
Step 5: 3-Oxopropanoate => Acetyl-CoA. 3-Oxopropanoate + CoA + NAD+ <=> Acetyl-CoA + CO2 + NADH + H+ (R00705, EC 1.2.1.18, 1.2.1.27). Catalysed by malonate-semialdehyde dehydrogenase (acetylating) / methylmalonate-semialdehyde dehydrogenase: 102221845, aldh6a1 (102226812). Alternatively: 3-Oxopropanoate + CoA + NADP+ <=> Acetyl-CoA + CO2 + NADPH + H+ (R00706, EC 1.2.1.18). Catalysed by malonate-semialdehyde dehydrogenase (acetylating) / methylmalonate-semialdehyde dehydrogenase: 102221845, aldh6a1.

## Further reactions
  Propanoyl-CoA <=> Propionyladenylate. Propionyladenylate + CoA <=> AMP + Propanoyl-CoA (R00926, EC 6.2.1.1, 6.2.1.17). Catalysed by acetyl-CoA synthetase: acss1 (102218182), acss2 (102224320), acss2l (102226141); propionyl-CoA synthetase: acss3 (102236831).
  Propionyladenylate <=> Propanoate. ATP + Propanoate <=> Diphosphate + Propionyladenylate (R01354, EC 6.2.1.1, 6.2.1.17). Catalysed by acetyl-CoA synthetase: acss1, acss2, acss2l; propionyl-CoA synthetase: acss3.
  Thiamin diphosphate + 2-Oxobutanoate => 2-(alpha-Hydroxypropyl)thiamine diphosphate. 2-Oxobutanoate + Thiamin diphosphate <=> 2-(alpha-Hydroxypropyl)thiamine diphosphate + CO2 (R10996, EC 1.2.4.4). Catalysed by 2-oxoisovalerate dehydrogenase E1 component subunit alpha: bckdha (102219548); 2-oxoisovalerate dehydrogenase E1 component subunit beta: bckdhb (102217625).
  2-(alpha-Hydroxypropyl)thiamine diphosphate + Enzyme N6-(lipoyl)lysine <=> Enzyme N6-(S-propyldihydrolipoyl)lysine + Thiamin diphosphate (R10997, EC 1.2.4.4). Catalysed by 2-oxoisovalerate dehydrogenase E1 component subunit alpha: bckdha; 2-oxoisovalerate dehydrogenase E1 component subunit beta: bckdhb.
  Enzyme N6-(S-propyldihydrolipoyl)lysine => Enzyme N6-(dihydrolipoyl)lysine + Propanoyl-CoA. Propanoyl-CoA + Enzyme N6-(dihydrolipoyl)lysine <=> CoA + Enzyme N6-(S-propyldihydrolipoyl)lysine (R10998, EC 2.3.1.168). Catalysed by 2-oxoisovalerate dehydrogenase E2 component (dihydrolipoyl transacylase): dbt (102231726).
  Enzyme N6-(dihydrolipoyl)lysine => Enzyme N6-(lipoyl)lysine. Enzyme N6-(dihydrolipoyl)lysine + NAD+ <=> Enzyme N6-(lipoyl)lysine + NADH + H+ (R07618, EC 1.8.1.4). Catalysed by dihydrolipoyl dehydrogenase: dldh (102216539).
  beta-Alanine <=> 3-Oxopropanoate. beta-Alanine + 2-Oxoglutarate <=> 3-Oxopropanoate + L-Glutamate (R00908, EC 2.6.1.19). Catalysed by 4-aminobutyrate aminotransferase / (S)-3-amino-2-methylpropionate transaminase: abat (102222033).
  Acetyl-CoA => Malonyl-CoA. ATP + Acetyl-CoA + HCO3- <=> ADP + Orthophosphate + Malonyl-CoA (R00742, EC 6.4.1.2). Catalysed by acetyl-CoA carboxylase / biotin carboxylase 2: acacb (102217269); acetyl-CoA carboxylase / biotin carboxylase 1: acaca (102219234).
  Malonyl-CoA => Acetyl-CoA. Malonyl-CoA <=> Acetyl-CoA + CO2 (R00233, EC 4.1.1.9). Catalysed by malonyl-CoA decarboxylase: mlycd (102223767).
  (S)-Methylmalonyl-CoA => Propanoyl-CoA. (S)-Methylmalonyl-CoA <=> Propanoyl-CoA + CO2 (R00923, EC 4.1.1.-). Catalysed by ethylmalonyl-CoA/methylmalonyl-CoA decarboxylase: echdc1 (102231312).
  (S)-Methylmalonate semialdehyde => Propanoyl-CoA. (S)-Methylmalonate semialdehyde + CoA + NAD+ <=> Propanoyl-CoA + CO2 + NADH + H+ (R00935, EC 1.2.1.27). Catalysed by malonate-semialdehyde dehydrogenase (acetylating) / methylmalonate-semialdehyde dehydrogenase: 102221845, aldh6a1.
  Succinate <=> Succinyl-CoA. GTP + Succinate + CoA <=> GDP + Orthophosphate + Succinyl-CoA (R00432, EC 6.2.1.4). Catalysed by succinyl-CoA synthetase alpha subunit: suclg1 (102235832); succinyl-CoA synthetase beta subunit: sucla2 (102221154), suclg2 (102236908).
  2-Hydroxybutanoic acid <=> 2-Oxobutanoate. 2-Hydroxybutanoic acid + NAD+ <=> 2-Oxobutanoate + NADH + H+ (R01000, EC 1.1.1.27). Catalysed by L-lactate dehydrogenase: 102217686, ldha (102217794), ldhb (102231484).

## Modules complete in this genome
  Propanoyl-CoA metabolism, propanoyl-CoA => succinyl-CoA (M00741)
